Fatty acid biosynthesis in Porphyromonas cangingivalis

Class: Lipid metabolism. Proteins placed by automatic annotation (unreviewed entries).

Member: beta-ketoacyl-[acyl-carrier-protein] synthase III (EC 2.3.1.180). Genes: fabH (HQ35_03635, A0A099WUF7)
  malonyl-[ACP] + acetyl-CoA + H(+) = 3-oxobutanoyl-[ACP] + CO2 + CoA [RHEA:12080]
Member: 3-oxoacyl-[acyl-carrier-protein] reductase (EC 1.1.1.100). Genes: HQ35_03615 (A0A0A2EW56)
  a (3R)-hydroxyacyl-[ACP] + NADP(+) = a 3-oxoacyl-[ACP] + NADPH + H(+) [RHEA:17397]
Member: beta-ketoacyl-[acyl-carrier-protein] synthase I (EC 2.3.1.41); beta-ketoacyl-[acyl-carrier-protein] synthase II (EC 2.3.1.179). Genes: HQ35_06210 (A0A0A2EMY4)
  a fatty acyl-[ACP] + malonyl-[ACP] + H(+) = a 3-oxoacyl-[ACP] + holo-[ACP] + CO2 [RHEA:22836]
  (9Z)-hexadecenoyl-[ACP] + malonyl-[ACP] + H(+) = 3-oxo-(11Z)-octadecenoyl-[ACP] + holo-[ACP] + CO2 [RHEA:55040]
Other members. Genes: acpP (HQ35_06215, A0A099WZB3)
